L-threonine degradation via oxydo-reductase pathway in Psychromonas ingrahamii 37

Class: Amino-acid degradation. Proteins placed by automatic annotation (unreviewed entries).

Sub-pathway: glycine from L-threonine
Step 2 of 2: glycine C-acetyltransferase (EC 2.3.1.29). Genes: kbl (Ping_1852, A1SVW4)
  glycine + acetyl-CoA = (2S)-2-amino-3-oxobutanoate + CoA [RHEA:20736]
